MapMan bin: Amino acid metabolism > pyruvate group amino acid biosynthesis > pyruvate-derived amino acids > leucine > isopropylmalate isomerase heterodimer
Species: Chenopodium quinoa
Database: MapMan bin assignment (MapMan store resource 546)
Identifier: 4.3.2.5.2
Parent bin: Amino acid metabolism > pyruvate group amino acid biosynthesis > pyruvate-derived amino acids > leucine
Child terms with annotated genes: Amino acid metabolism > pyruvate group amino acid biosynthesis > pyruvate-derived amino acids > leucine > isopropylmalate isomerase heterodimer > large subunit (2); Amino acid metabolism > pyruvate group amino acid biosynthesis > pyruvate-derived amino acids > leucine > isopropylmalate isomerase heterodimer > small subunit (2)

Amino acid metabolism > pyruvate group amino acid biosynthesis > pyruvate-derived amino acids > leucine > isopropylmalate isomerase heterodimer > large subunit (2):
- aur62013948-ra
- aur62019663-ra

Amino acid metabolism > pyruvate group amino acid biosynthesis > pyruvate-derived amino acids > leucine > isopropylmalate isomerase heterodimer > small subunit (2):
- aur62019969-ra
- aur62007107-ra
